Pathway: Riboflavin metabolism - Mycoplasma nasistruthionis
KEGG pathway mnh00740
Organism: Mycoplasma nasistruthionis (Prokaryotes > Bacteria > Mycoplasmatota > Mycoplasma)
Derived from the reference map by orthology, which does not show that the pathway is active here.
Class: Metabolism > Metabolism of cofactors and vitamins

Reactions
- 5-Amino-6-(5'-phospho-D-ribitylamino)uracil => 5-Amino-6-(1-D-ribitylamino)uracil. 5-Amino-6-(5'-phospho-D-ribitylamino)uracil + H2O <=> 5-Amino-6-(1-D-ribitylamino)uracil + Orthophosphate (R07280, EC 3.1.3.104). Catalysed by 5-amino-6-(5-phospho-D-ribitylamino)uracil phosphatase: FG904_02525.
- Riboflavin => FMN. ATP + Riboflavin <=> ADP + FMN (R00549, EC 2.7.1.26). Catalysed by riboflavin kinase / FMN adenylyltransferase: FG904_01895.
- FMN => FAD. ATP + FMN <=> Diphosphate + FAD (R00161, EC 2.7.7.2). Catalysed by riboflavin kinase / FMN adenylyltransferase: FG904_01895.
